Non-homologous end-joining - Gordonia pseudamarae
KEGG pathway gpd03450
Organism: Gordonia pseudamarae (Prokaryotes > Bacteria > Actinomycetota > Gordonia)
Projected from a reference pathway through KEGG orthologs, so not all of it need apply to this organism.
Class: Genetic Information Processing > Replication and repair

Nonhomologous end joining (NHEJ) eliminates DNA double-strand breaks (DSBs) by direct ligation. NHEJ involves binding of the KU heterodimer to double-stranded DNA ends, recruitment of DNA-PKcs (MRX complex in yeast), processing of ends, and recruitment of the DNA ligase IV (LIG4)-XRCC4 complex, which brings about ligation. A recent study shows that bacteria accomplish NHEJ using just two proteins (Ku and DNA ligase), whereas eukaryotes require many factors. NHEJ repairs DSBs at all stages of the cell cycle, bringing about the ligation of two DNA DSBs without the need for sequence homology, and so is error-prone.

Genes
* GII33_01300: Ku protein [K10979]
* GII33_01295: ATP-dependent DNA ligase [K01971; EC 6.5.1.1]
